Organism: Pedionomus torquatus. Proteins placed by automatic annotation (unreviewed entries).

Member: ceramidase (EC 3.5.1.23). Genes: Acer2 (PEDTOR_R08236, A0A7K6NLZ7), Acer1 (PEDTOR_R13925, A0A7K6NMV2), Acer3 (PEDTOR_R05024, A0A7K6P0E9)
  an N-acylsphing-4-enine + H2O = sphing-4-enine + a fatty acid [RHEA:20856]
  N-(9Z-octadecenoyl)-sphing-4-enine + H2O = sphing-4-enine + (9Z)-octadecenoate [RHEA:41299]
  an N-acylsphinganine + H2O = sphinganine + a fatty acid [RHEA:33551]
Member. Genes: Cers5 (PEDTOR_R10618, A0A7K6N3A9), Cers4_0 (PEDTOR_R10992, A0A7K6N884), Cers6 (PEDTOR_R12722, A0A7K6NUQ8), Cers4_1 (PEDTOR_R02223, A0A7K6NWX6), Cers3 (PEDTOR_R10345, A0A7K6P0T4)
  sphinganine + octadecanoyl-CoA = N-(octadecanoyl)-sphinganine + CoA + H(+) [RHEA:36547]
Member. Genes: Ugcg (PEDTOR_R05462, A0A7K6NGZ1)
  N-(9Z-octadecenoyl)-sphing-4-enine + UDP-alpha-D-xylose = beta-D-xylosyl-(1<->1')-N-(9Z-octadecenoyl)-sphing-4-enine + UDP + H(+) [RHEA:70247]
  UDP-alpha-D-xylose + an N-acylsphing-4-enine = a beta-D-xylosyl-(1<->1')-N-acylsphing-4-enine + UDP + H(+) [RHEA:70243]
Other members. Genes: Sptssb_0 (PEDTOR_R00867, A0A7K6NDE4), Sptssb_1 (PEDTOR_R09770, A0A7K6NVW4)

Pathway: sphingolipid metabolism (lipid metabolism) in Pedionomus torquatus.
